One subsystem of EMBL GEMs Thermoleophilum album ATCC 35263, a genome-scale metabolic model of Thermoleophilum album ATCC 35263: 9 reactions and 10 genes.
The model file names no subsystems; reactions are grouped by the subsystem or pathway that their identifiers have in BiGG, VMH, KEGG or MetaCyc, so a group may be only a fragment of its pathway.

1. Murein D,D-endopeptidase (murein5px4p) (periplasm)
   H2O + Two disacharide linked murein units, pentapeptide crosslinked tetrapeptide (A2pm->D-ala) (middle of chain) → Two linked disacharide pentapeptide and tetrapeptide murein units (uncrosslinked, middle of chain)  (periplasm)
   Genes: WP_093116628.1

2. Murein D,D-endopeptidase (murein4px4px4p) (periplasm)
   H2O + Three disacharide linked murein units (tetrapeptide crosslinked tetrapeptide (A2pm->D-ala) & tetrapeptide corsslinked tetrapeptide (A2pm->D-ala)) (middle of chain) → Three disacharide linked murein units (tetrapeptide crosslinked tetrapeptide (A2pm->D-ala), one uncrosslinked tetrapaptide) (middle of chain)  (periplasm)
   Genes: WP_093116628.1

3. Murein lytic transglycosylase (murein4px4p4p) (periplasm)
   Three disacharide linked murein units (tetrapeptide crosslinked tetrapeptide (A2pm->D-ala), one uncrosslinked tetrapaptide) (middle of chain) → N-Acetyl-D-glucosamine(anhydrous)N-Acetylmuramyl-tetrapeptide + Two disacharide linked murein units, tetrapeptide corsslinked tetrapeptide (A2pm->D-ala) (middle of chain)  (periplasm)
   Genes: WP_093115122.1 or WP_093116855.1 or WP_093117751.1 or WP_093118136.1

4. N-Acetyl-D-glucosamine(anhydrous)N-Acetylmuramyl-tetrapeptide amidase (periplasm)
   N-Acetyl-D-glucosamine(anhydrous)N-Acetylmuramyl-tetrapeptide + H2O → L-alanine-D-glutamate-meso-2,6-diaminoheptanedioate-D-alanine + N-Acetyl-D-glucosamine(anhydrous)N-Acetylmuramic acid  (periplasm)
   Genes: WP_093116274.1

5. Murein D,D-endopeptidase (murein4px4p) (periplasm)
   H2O + Two disacharide linked murein units, tetrapeptide corsslinked tetrapeptide (A2pm->D-ala) (middle of chain) → Two linked disacharide tetrapeptide murein units (uncrosslinked, middle of chain)  (periplasm)
   Genes: WP_093116628.1

6. Murein lytic transglycosylase (murein4p4p) (periplasm)
   Two linked disacharide tetrapeptide murein units (uncrosslinked, middle of chain) → 2 N-Acetyl-D-glucosamine(anhydrous)N-Acetylmuramyl-tetrapeptide  (periplasm)
   Genes: WP_093115122.1 or WP_093116855.1 or WP_093117751.1 or WP_093118136.1

7. Murein L,D-endopeptidase (murein5px3p) (periplasm)
   H2O + Two disacharide linked murein units, pentapeptide corsslinked tripeptide (A2pm->A2pm) (middle of chain) → Two linked disacharide pentapeptide and tripeptide murein units (uncrosslinked, middle of chain)  (periplasm)
   Genes: WP_093116966.1 or WP_093117991.1 or WP_093119061.1 or WP_093119063.1

8. Murein lytic transglycosylase (murein4p3p) (periplasm)
   Two linked disacharide tetrapeptide and tripeptide murein units (uncrosslinked, middle of chain) → N-Acetyl-D-glucosamine(anhydrous)N-Acetylmuramyl-tripeptide + N-Acetyl-D-glucosamine(anhydrous)N-Acetylmuramyl-tetrapeptide  (periplasm)
   Genes: WP_093115122.1 or WP_093116855.1 or WP_093117751.1 or WP_093118136.1

9. N-Acetyl-D-glucosamine(anhydrous)N-Acetylmuramyl-tripeptide amidase (periplasm)
   N-Acetyl-D-glucosamine(anhydrous)N-Acetylmuramyl-tripeptide + H2O → L-alanine-D-glutamate-meso-2,6-diaminoheptanedioate + N-Acetyl-D-glucosamine(anhydrous)N-Acetylmuramic acid  (periplasm)
   Genes: WP_093116274.1

Genes: WP_093116274.1, WP_093116628.1, WP_093116966.1, WP_093117991.1, WP_093119061.1, WP_093119063.1, WP_093115122.1, WP_093116855.1, WP_093117751.1, WP_093118136.1

Subsystem: Murein Recycling